Organism: Serendipita indica DSM 11827. Proteins placed by automatic annotation (unreviewed entries).

Other members. Genes: PIIN_00343 (G4T5S4), PIIN_01113 (G4T7J0)

Pathway: fatty acid beta-oxidation (lipid metabolism) in Serendipita indica DSM 11827.
